IMP biosynthesis via salvage pathway in Aspergillus luchuensis

Class: Purine metabolism. Proteins placed by automatic annotation (unreviewed entries).

Other members. Genes: AMD1 (AKAW2_51053S, A0A7R7X0D6)
